Naphthalene degradation - Neisseria gonorrhoeae NCCP11945
KEGG pathway ngk00626
Organism: Neisseria gonorrhoeae NCCP11945 (Prokaryotes > Bacteria > Betaproteobacteria > Neisseria)
Projected from a reference pathway through KEGG orthologs, so not all of it need apply to this organism.
Class: Metabolism > Xenobiotics biodegradation and metabolism

[Reactions]
* 1-Hydroxymethylnaphthalene => 1-Naphthaldehyde. 1-Hydroxymethylnaphthalene + NAD+ <=> 1-Naphthaldehyde + NADH + H+ (R06917, EC 1.1.1.1). Catalysed by S-(hydroxymethyl)glutathione dehydrogenase / alcohol dehydrogenase: NGK_1316, NGK_1317.
* (2-Naphthyl)methanol => 2-Naphthaldehyde. (2-Naphthyl)methanol + NAD+ <=> 2-Naphthaldehyde + NADH + H+ (R06927, EC 1.1.1.1). Catalysed by S-(hydroxymethyl)glutathione dehydrogenase / alcohol dehydrogenase: NGK_1316, NGK_1317.
